Tetrahydrofolylpolyglutamate biosynthesis in Gymnodraco acuticeps

Class: Cofactor biosynthesis. Proteins placed by automatic annotation (unreviewed entries).

Member: tetrahydrofolate synthase (EC 6.3.2.17). Genes: fpgs (A0A6P8W4Z0)
  (6S)-5,6,7,8-tetrahydrofolyl-(gamma-L-Glu)(n) + L-glutamate + ATP = (6S)-5,6,7,8-tetrahydrofolyl-(gamma-L-Glu)(n+1) + ADP + phosphate + H(+) [RHEA:10580]
